RNA polymerase in Flocculibacter collagenilyticus SM1988

Genome GCF_016469335.1 (Gammaproteobacteria); 8 of 16 orthologous groups present.

- RpoA, DNA-directed RNA polymerase, alpha subunit/40 kD subunit (COG0202): HUU81_RS01845 (WP_199610585.1, 329 aa)
- RpoB, DNA-directed RNA polymerase, beta subunit/140 kD subunit (COG0085): HUU81_RS02260 (WP_199610657.1, 1342 aa)
- RpoC, DNA-directed RNA polymerase, beta' subunit/160 kD subunit (COG0086): HUU81_RS02265 (WP_199610658.1, 1379 aa)
- RpoD, DNA-directed RNA polymerase, sigma subunit (sigma70/sigma32) (COG0568): HUU81_RS13355 (WP_267983419.1, 617 aa), HUU81_RS13950 (WP_233520511.1, 332 aa), HUU81_RS15775 (WP_199609856.1, 285 aa)
- RpoE, DNA-directed RNA polymerase specialized sigma subunit, sigma24 family (COG1595): HUU81_RS02380 (WP_199610681.1, 214 aa), HUU81_RS04005 (WP_199610981.1, 212 aa), HUU81_RS04380 (WP_199611049.1, 176 aa), HUU81_RS10655 (WP_199608932.1, 187 aa), HUU81_RS11340 (WP_233520485.1, 196 aa), HUU81_RS12280 (WP_199609227.1, 187 aa), HUU81_RS14170 (WP_199609579.1, 192 aa)
- RpoN, DNA-directed RNA polymerase specialized sigma subunit, sigma54 homolog (COG1508): HUU81_RS15205 (WP_199609758.1, 496 aa)
- RpoZ, DNA-directed RNA polymerase, subunit K/omega (COG1758): HUU81_RS14995 (WP_199609723.1, 91 aa)
- FliA, DNA-directed RNA polymerase specialized sigma subunit (COG1191): HUU81_RS05370 (WP_199611232.1, 240 aa), HUU81_RS08385 (WP_199611767.1, 233 aa)
Not found in this genome: RpoE (COG3343), RpoEps (COG5503), RpoF (COG1460), RPB5 (COG2012), RPB7 (COG1095), RPB9 (COG1594), RPB11 (COG1761), RPC10 (COG1996)
